# Proteasome - Alternaria dauci
KEGG pathway adac03050
Organism: Alternaria dauci (Eukaryotes > Fungi > Ascomycetes > Dothideomycetes)
Derived from the reference map by orthology, which does not show that the pathway is active here.
Class: Genetic Information Processing > Folding, sorting and degradation

[Genes]
ACET3X_005646 (96085968): 20S proteasome subunit alpha 6 [K02725; EC 3.4.25.1]
ACET3X_009248 (96089570): 20S proteasome subunit alpha 2 [K02726; EC 3.4.25.1]
ACET3X_008181 (96088503): 20S proteasome subunit alpha 7 [K02727; EC 3.4.25.1]
ACET3X_001875 (96082197): 20S proteasome subunit alpha 3 [K02728; EC 3.4.25.1]
ACET3X_006333 (96086655): 20S proteasome subunit alpha 5 [K02729; EC 3.4.25.1]
ACET3X_009226 (96089548): 20S proteasome subunit alpha 1 [K02730; EC 3.4.25.1]
ACET3X_003314 (96083636): 20S proteasome subunit alpha 4 [K02731; EC 3.4.25.1]
ACET3X_008070 (96088392): 20S proteasome subunit beta 6 [K02732; EC 3.4.25.1]
ACET3X_008037 (96088359): 20S proteasome subunit beta 4 [K02734; EC 3.4.25.1]
ACET3X_008184 (96088506): 20S proteasome subunit beta 3 [K02735; EC 3.4.25.1]
ACET3X_008072 (96088394): 20S proteasome subunit beta 7 [K02736; EC 3.4.25.1]
ACET3X_007438 (96087760): 20S proteasome subunit beta 5 [K02737; EC 3.4.25.1]
ACET3X_008387 (96088709): 20S proteasome subunit beta 1 [K02738; EC 3.4.25.1]
ACET3X_001074 (96081396): 20S proteasome subunit beta 2 [K02739; EC 3.4.25.1]
ACET3X_006489 (96086811): 26S proteasome regulatory subunit N10 [K03029]
ACET3X_002481 (96082803): 26S proteasome regulatory subunit N11 [K03030]
ACET3X_004822 (96085144): 26S proteasome regulatory subunit N2 [K03032]
ACET3X_007418 (96087740): 26S proteasome regulatory subunit N3 [K03033]
ACET3X_004878 (96085200): 26S proteasome regulatory subunit N5 [K03035]
ACET3X_007544 (96087866): 26S proteasome regulatory subunit N6 [K03036]
ACET3X_003533 (96083855): 26S proteasome regulatory subunit N7 [K03037]
ACET3X_006317 (96086639): 26S proteasome regulatory subunit N8 [K03038]
ACET3X_000578 (96080900): 26S proteasome regulatory subunit N9 [K03039]
ACET3X_006751 (96087073): 26S proteasome regulatory subunit T1 [K03061]
ACET3X_008517 (96088839): 26S proteasome regulatory subunit T2 [K03062]
ACET3X_000871 (96081193): 26S proteasome regulatory subunit T3 [K03063]
ACET3X_007988 (96088310): 26S proteasome regulatory subunit T4 [K03064]
ACET3X_000057 (96080379): 26S proteasome regulatory subunit T5 [K03065]
ACET3X_001231 (96081553): 26S proteasome regulatory subunit T6 [K03066]
ACET3X_002734 (96083056): 26S proteasome regulatory subunit N13 [K06691]
ACET3X_001729 (96082051): proteasome activator subunit 4 [K06699]
ACET3X_009829 (96090151): 26 proteasome complex subunit DSS1 [K10881]
